# Lysine degradation - Pelagibacterium flavum
KEGG pathway pem00310
Organism: Pelagibacterium flavum (Prokaryotes > Bacteria > Alphaproteobacteria > Pelagibacterium)
Projected from a reference pathway through KEGG orthologs, so not all of it need apply to this organism.
Class: Metabolism > Amino acid metabolism

[Lysine degradation, bacteria, L-lysine => D-lysine => succinate (module M00960, partly present)]
(1) L-Lysine <=> D-Lysine (R00460, EC 5.1.1.10). Catalysed by amino-acid racemase: OF122_01315.
(2) D-Lysine <=> 6-Amino-2-oxohexanoate (R13034). Catalysed by D-lysine oxidase: OF122_14390.
(3) 6-Amino-2-oxohexanoate => Delta1-Piperideine-2-carboxylate. 6-Amino-2-oxohexanoate <=> Delta1-Piperideine-2-carboxylate + H2O (R04175). Non-enzymatic.
(4) Delta1-Piperideine-2-carboxylate => L-Pipecolate. L-Pipecolate + NADP+ <=> Delta1-Piperideine-2-carboxylate + NADPH + H+ (R02203, EC 1.5.1.21). Catalysed by delta1-piperideine-2-carboxylate reductase: OF122_01685, OF122_08990.
(5) L-Pipecolate => (S)-2,3,4,5-Tetrahydropyridine-2-carboxylate. (S)-2,3,4,5-Tetrahydropyridine-2-carboxylate <=> L-Pipecolate (R08414). Catalysed by L-pipecolate oxidase: OF122_18285.
(6) (S)-2,3,4,5-Tetrahydropyridine-2-carboxylate => L-2-Aminoadipate 6-semialdehyde. Reaction R02317. No gene is listed for this step.
(7) L-2-Aminoadipate 6-semialdehyde <=> L-2-Aminoadipate (R13037). Catalysed by L-aminoadipate-semialdehyde dehydrogenase: OF122_04160, OF122_18330.
(8) L-2-Aminoadipate <=> 2-Oxoadipate. Reaction R01939. No gene is listed for this step.
(9) 2-Oxoadipate => (R)-2-Hydroxyglutarate. 2-Oxoadipate + Oxygen <=> (R)-2-Hydroxyglutarate + CO2 (R13011, EC 1.13.11.93). Catalysed by 2-oxoadipate dioxygenase/decarboxylase: OF122_18325.
(10) (R)-2-Hydroxyglutarate => 2-Oxoglutarate. Reaction R13036. No gene is listed for this step.
(11) 2-Oxoglutarate => Succinate. Reaction R12216. No gene is listed for this step.

[Further reactions]
* 5-Aminopentanoate <=> 5-Oxopentanoate. 5-Aminopentanoate + 2-Oxoglutarate <=> 5-Oxopentanoate + L-Glutamate (R02274, EC 2.6.1.48). Catalysed by 4-aminobutyrate aminotransferase / (S)-3-amino-2-methylpropionate transaminase / 5-aminovalerate transaminase: gabT (OF122_12205).
* 5-Oxopentanoate <=> Glutarate. 5-Oxopentanoate + NAD+ + H2O <=> Glutarate + NADH + H+ (R02401, EC 1.2.1.20). Catalysed by succinate-semialdehyde dehydrogenase / glutarate-semialdehyde dehydrogenase: OF122_01455, OF122_03785, OF122_12200.
* Glutaryl-CoA => Crotonoyl-CoA. Glutaryl-CoA + Electron-transferring flavoprotein <=> Crotonoyl-CoA + Reduced electron-transferring flavoprotein + CO2 (R02488, EC 1.3.8.6). Catalysed by glutaryl-CoA dehydrogenase: OF122_16590.
* Crotonoyl-CoA => (S)-3-Hydroxybutanoyl-CoA. (S)-3-Hydroxybutanoyl-CoA <=> Crotonoyl-CoA + H2O (R03026, EC 4.2.1.17). Catalysed by 3-hydroxyacyl-CoA dehydrogenase / enoyl-CoA hydratase / 3-hydroxybutyryl-CoA epimerase: OF122_04180.
* (S)-3-Hydroxybutanoyl-CoA <=> Acetoacetyl-CoA. (S)-3-Hydroxybutanoyl-CoA + NAD+ <=> Acetoacetyl-CoA + NADH + H+ (R01975, EC 1.1.1.35). Catalysed by 3-hydroxyacyl-CoA dehydrogenase / enoyl-CoA hydratase / 3-hydroxybutyryl-CoA epimerase: OF122_04180.
* Acetoacetyl-CoA => Acetyl-CoA. 2 Acetyl-CoA <=> CoA + Acetoacetyl-CoA (R00238, EC 2.3.1.9). Catalysed by acetyl-CoA C-acetyltransferase: OF122_04185, OF122_05235, OF122_05270.
* [Dihydrolipoyllysine-residue succinyltransferase] S-glutaryldihydrolipoyllysine => Glutaryl-CoA. Glutaryl-CoA + Enzyme N6-(dihydrolipoyl)lysine <=> CoA + [Dihydrolipoyllysine-residue succinyltransferase] S-glutaryldihydrolipoyllysine (R02571, EC 2.3.1.61). Catalysed by 2-oxoglutarate dehydrogenase E2 component (dihydrolipoamide succinyltransferase): odhB (OF122_01245).
* Enzyme N6-(dihydrolipoyl)lysine => Enzyme N6-(lipoyl)lysine. Enzyme N6-(dihydrolipoyl)lysine + NAD+ <=> Enzyme N6-(lipoyl)lysine + NADH + H+ (R07618, EC 1.8.1.4). Catalysed by dihydrolipoyl dehydrogenase: lpdA (OF122_01255), lpdA (OF122_10810).
* 5-Aminopentanal => 5-Aminopentanoate. 5-Aminopentanal + NAD+ + H2O <=> 5-Aminopentanoate + NADH + H+ (R12215, EC 1.2.1.19). Catalysed by aminobutyraldehyde dehydrogenase: OF122_12165.
* 4-Trimethylammoniobutanal => 4-Trimethylammoniobutanoate. 4-Trimethylammoniobutanal + NAD+ + H2O <=> 4-Trimethylammoniobutanoate + NADH + H+ (R03283, EC 1.2.1.3). Catalysed by aldehyde dehydrogenase (NAD+): OF122_17685.
